MapMan bin: RNA processing > RNA modification > histidine-tRNA maturation
Species: Oryza brachyantha
Database: MapMan bin assignment (PLAZA 5.0)
Identifier: 16.5.10
Parent bin: RNA processing > RNA modification
Child terms with annotated genes: RNA processing > RNA modification > histidine-tRNA maturation > histidine-tRNA guanylyltransferase (ICA) (1)

RNA processing > RNA modification > histidine-tRNA maturation > histidine-tRNA guanylyltransferase (ICA) (1):
- LOC102722215 (tRNA(His) guanylyltransferase 1-like)
